XMP biosynthesis via salvage pathway in Andreesenia angusta

Class: Purine metabolism. Proteins placed by automatic annotation (unreviewed entries).

Sub-pathway: XMP from xanthine
Step 1 of 1: xanthine phosphoribosyltransferase (EC 2.4.2.22). Genes: xpt (EUAN_19060, A0A1S1V6H6)
  XMP + diphosphate = xanthine + 5-phospho-alpha-D-ribose 1-diphosphate [RHEA:10800]
